Protoporphyrin-IX biosynthesis in Pseudidiomarina marina

Class: Porphyrin-containing compound metabolism. Proteins placed by automatic annotation (unreviewed entries).

Sub-pathway: 5-aminolevulinate from L-glutamyl-tRNA(Glu)
Step 1 of 2: glutamyl-tRNA reductase (EC 1.2.1.70). Genes: hemA (CWI76_04315, A0A432YKW6)
  (S)-4-amino-5-oxopentanoate + tRNA(Glu) + NADP(+) = L-glutamyl-tRNA(Glu) + NADPH + H(+) [RHEA:12344]
Step 2 of 2: glutamate-1-semialdehyde 2,1-aminomutase (EC 5.4.3.8). Genes: hemL (CWI76_10820, A0A432YD52)
  (S)-4-amino-5-oxopentanoate = 5-aminolevulinate [RHEA:14265]

Sub-pathway: coproporphyrinogen-III from 5-aminolevulinate
Step 1 of 4: porphobilinogen synthase (EC 4.2.1.24). Genes: CWI76_09625 (A0A432YEB0)
  2 5-aminolevulinate = porphobilinogen + 2 H2O + H(+) [RHEA:24064]
Step 2 of 4: hydroxymethylbilane synthase (EC 2.5.1.61). Genes: hemC (CWI76_08605, A0A432YDP8)
  4 porphobilinogen + H2O = hydroxymethylbilane + 4 NH4(+) [RHEA:13185]
Step 3 of 4: uroporphyrinogen-III synthase (EC 4.2.1.75). Genes: CWI76_08600 (A0A432YDV1)
  hydroxymethylbilane = uroporphyrinogen III + H2O [RHEA:18965]
Step 4 of 4: uroporphyrinogen decarboxylase (EC 4.1.1.37). Genes: hemE (CWI76_09905, A0A432YEH2)
  uroporphyrinogen III + 4 H(+) = coproporphyrinogen III + 4 CO2 [RHEA:19865]

Sub-pathway: protoporphyrinogen-IX from coproporphyrinogen-III (AdoMet route)
Step 1 of 1: coproporphyrinogen dehydrogenase (EC 1.3.98.3). Genes: hemN (CWI76_08765, A0A432YDY1)
  coproporphyrinogen III + 2 S-adenosyl-L-methionine = protoporphyrinogen IX + 2 5'-deoxyadenosine + 2 L-methionine + 2 CO2 [RHEA:15425]

Sub-pathway: protoporphyrinogen-IX from coproporphyrinogen-III (O2 route)
Step 1 of 1: coproporphyrinogen oxidase (EC 1.3.3.3). Genes: hemF (CWI76_07815, A0A432YGG8)
  coproporphyrinogen III + O2 + 2 H(+) = protoporphyrinogen IX + 2 CO2 + 2 H2O [RHEA:18257]

Sub-pathway: protoporphyrin-IX from protoporphyrinogen-IX
Step 1 of 1. Genes: CWI76_10810 (A0A432YD84)
  protoporphyrinogen IX + 3 A = protoporphyrin IX + 3 AH2 [RHEA:62000]
